L-cysteine biosynthesis in Pseudomonas vranovensis

Class: Amino-acid biosynthesis. Proteins placed by automatic annotation (unreviewed entries).

Sub-pathway: L-cysteine from L-serine
Step 2 of 2: cysteine synthase (EC 2.5.1.47). Genes: BHU25_19460 (A0A423D489), BHU25_11520 (A0A423DSX3)
  O-acetyl-L-serine + hydrogen sulfide = L-cysteine + acetate [RHEA:14829]
